Pathway: beta-Lactam resistance - Varibaculum cambriense
KEGG pathway vcb01501
Organism: Varibaculum cambriense (Prokaryotes > Bacteria > Actinomycetota > Varibaculum)
Projected from a reference pathway through KEGG orthologs, so not all of it need apply to this organism.
Class: Human Diseases > Drug resistance: antimicrobial

[Interactions and regulation (reference wiring, genes placed by orthology)]
- beta-Lactam antibiotics inhibits CYK25_005970 [ftsI].
- beta-Lactam antibiotics indirectly activates CYK25_006100 [oppA] group (CYK25_006100 [oppA], CYK25_006115 [oppA], CYK25_006095 [oppB], CYK25_006090 [oppC], CYK25_006085 [oppD]).
- CYK25_006100 [oppA] group indirectly activates CYK25_000430 [nagZ].

[Genes]
- CYK25_000430: glycoside hydrolase family 3 protein [K01207; EC 3.2.1.52]
- CYK25_006100: ABC transporter substrate-binding protein [K15580]
- CYK25_006115: ABC transporter substrate-binding protein [K15580]
- CYK25_006095: ABC transporter permease [K15581]
- CYK25_006090: ABC transporter permease [K15582]
- CYK25_006085: ABC transporter ATP-binding protein [K15583]
- CYK25_005970: penicillin-binding protein 2 [K03587; EC 3.4.16.4]
